UMP biosynthesis via de novo pathway in Clostridium acetireducens DSM 10703

Class: Pyrimidine metabolism. Proteins placed by automatic annotation (unreviewed entries).

Sub-pathway: (S)-dihydroorotate from bicarbonate
Step 1 of 3: carbamoyl-phosphate synthase (glutamine-hydrolyzing) (EC 6.3.5.5); glutaminase (EC 3.5.1.2). Genes: carA (CLOACE_13990, A0A1E8EY65)
  hydrogencarbonate + L-glutamine + 2 ATP + H2O = carbamoyl phosphate + L-glutamate + 2 ADP + phosphate + 2 H(+) [RHEA:18633]
  L-glutamine + H2O = L-glutamate + NH4(+) [RHEA:15889]
Step 1 of 3: carbamoyl-phosphate synthase (glutamine-hydrolyzing) (EC 6.3.5.5); carbamoyl-phosphate synthase (ammonia) (EC 6.3.4.16). Genes: carB_2 (CLOACE_14000, A0A1E8EYA0), carB_1 (CLOACE_11860, A0A1E8EZ61)
  hydrogencarbonate + L-glutamine + 2 ATP + H2O = carbamoyl phosphate + L-glutamate + 2 ADP + phosphate + 2 H(+) [RHEA:18633]
  hydrogencarbonate + NH4(+) + 2 ATP = carbamoyl phosphate + 2 ADP + phosphate + 2 H(+) [RHEA:18029]
Step 2 of 3: aspartate carbamoyltransferase (EC 2.1.3.2). Genes: pyrB (CLOACE_11800, A0A1E8EZF2)
  carbamoyl phosphate + L-aspartate = N-carbamoyl-L-aspartate + phosphate + H(+) [RHEA:20013]
Step 3 of 3: dihydroorotase (EC 3.5.2.3). Genes: pyrC (CLOACE_11810, A0A1E8EZ31)
  (S)-dihydroorotate + H2O = N-carbamoyl-L-aspartate + H(+) [RHEA:24296]

Sub-pathway: orotate from (S)-dihydroorotate (NAD(+) route)
Step 1 of 1: dihydroorotate dehydrogenase (NAD(+)) (EC 1.3.1.14). Genes: pyrD (CLOACE_11840, A0A1E8EZ47)
  (S)-dihydroorotate + NAD(+) = orotate + NADH + H(+) [RHEA:13513]
  (S)-dihydroorotate + A = orotate + AH2 [RHEA:18073]

Sub-pathway: UMP from orotate
Step 1 of 2: orotate phosphoribosyltransferase (EC 2.4.2.10). Genes: pyrE_2 (CLOACE_11850, A0A1E8EZ15)
  orotidine 5'-phosphate + diphosphate = orotate + 5-phospho-alpha-D-ribose 1-diphosphate [RHEA:10380]
Step 2 of 2: orotidine-5'-phosphate decarboxylase (EC 4.1.1.23). Genes: pyrF (CLOACE_11820, A0A1E8EZW0)
  orotidine 5'-phosphate + H(+) = UMP + CO2 [RHEA:11596]

Not placed at a step:
Other members. Genes: pyrK_3 (CLOACE_11830, A0A1E8EZ70)
